One subsystem of EMBL GEMs Nocardia brevicatena NBRC 12119, a genome-scale metabolic model of Nocardia brevicatena NBRC 12119: 6 reactions and 11 genes.
The model file names no subsystems; reactions are grouped by the subsystem or pathway that their identifiers have in BiGG, VMH, KEGG or MetaCyc, so a group may be only a fragment of its pathway.

1. BMNMSHS
   Mycothiol (reduced) + Bimane → 2 H+ + Bimane conjugated mycothiol (mtb)  (cytosol)

2. Cys-1D-myo-inositol 2-deoxy-D-glucopyranoside synthase
   ATP + L-Cysteine + 1D-myo-inositol 2-deoxy-D-glucopyranoside → AMP + 2 H+ + Diphosphate + Cys-1D-myo-inositol 2-deoxy-D-glucopyranoside  (cytosol)
   Genes: WP_040835639.1

3. CYTBD2
   2 H+ [cytosol] + Menaquinol 8 [cytosol] + 0.5 O2 [cytosol] → H2O [cytosol] + Menaquinone 8 [cytosol] + 2 H+ [extracellular space]
   Genes: WP_040833211.1 and WP_040833212.1 and WP_051161459.1 and WP_051161477.1

4. Formyl coa hydrolase, EC 3.1.2.10
   Formyl-CoA + H2O → CoA + Formate + H+  (cytosol)
   Genes: WP_040836483.1

5. Peroxidase (multiple substrates), EC 1.11.1.7
   Hydrogen peroxide + Methanol → Formaldehyde + 2 H2O  (cytosol)
   Genes: WP_083864576.1

6. Aldehyde dehydrogenase  formaldehyde  NAD, EC 1.2.1.46
   Formaldehyde + H2O + NAD+ → Formate + 2 H+ + NADH  (cytosol)
   Genes: WP_040835711.1 or WP_040837574.1 or WP_040838618.1 or WP_040842046.1

Subsystem: Redox Metabolism